Organism: Medicago truncatula
Source: MapMan bin assignment (PLAZA 5.0)

Component LUX (1):
Medtr4g064730

Component ELF3 (3):
Medtr3g103970, Medtr1g016920, Medtr8g015480

Component ELF4 (4):
Medtr2g041310, Medtr4g125590, Medtr8g020200, Medtr3g070490

MapMan bin: Multi-process regulation > circadian clock system > evening element regulation > Evening Complex (EC)
Identifier: 27.1.6.3
Parent bin: Multi-process regulation > circadian clock system > evening element regulation
Child terms with annotated genes: Multi-process regulation > circadian clock system > evening element regulation > Evening Complex (EC) > component LUX (1); Multi-process regulation > circadian clock system > evening element regulation > Evening Complex (EC) > component ELF3 (3); Multi-process regulation > circadian clock system > evening element regulation > Evening Complex (EC) > component ELF4 (4)
